Molybdopterin biosynthesis in Dechloromonas denitrificans G6

Genome GCF_020510645.1 (Betaproteobacteria); 12 of 12 orthologous groups present.

- ModA, ABC-type molybdate transport system, periplasmic component (COG0725): KI615_RS07810 (WP_226419182.1, 248 aa)
- ModB, ABC-type molybdate transport system, permease component (COG4149): KI615_RS07795 (WP_226472846.1, 224 aa)
- ModC, ABC-type molybdate transport system, ATPase component (COG4148): KI615_RS07790 (WP_226472845.1, 359 aa)
- MoaA, GTP 3',8-cyclase MoaA (COG2896; EC 4.1.99.22): KI615_RS11975 (WP_226470849.1, 339 aa)
  GTP + AH2 + S-adenosyl-L-methionine = (8S)-3',8-cyclo-7,8-dihydroguanosine 5'-triphosphate + 5'-deoxyadenosine + L-methionine + A + H(+)
- MoaC, Molybdenum cofactor biosynthesis enzyme MoaC (COG0315; EC 4.6.1.17): KI615_RS15755 (WP_226416617.1, 160 aa)
  (8S)-3',8-cyclo-7,8-dihydroguanosine 5'-triphosphate = cyclic pyranopterin phosphate + diphosphate
- MoaE, Molybdopterin synthase catalytic subunit MoaE (COG0314; EC 2.8.1.12): KI615_RS09005 (WP_226473014.1, 155 aa)
  2 [molybdopterin-synthase sulfur-carrier protein]-C-terminal-Gly-aminoethanethioate + cyclic pyranopterin phosphate + H2O = molybdopterin + 2 [molybdopterin-synthase sulfur-carrier protein]-C-terminal Gly-Gly + 2 H(+)
- MoaD, Molybdopterin synthase sulfur carrier subunit MoaD (COG1977; EC 2.8.1.12): KI615_RS13190 (WP_226416101.1, 82 aa)
  2 [molybdopterin-synthase sulfur-carrier protein]-C-terminal-Gly-aminoethanethioate + cyclic pyranopterin phosphate + H2O = molybdopterin + 2 [molybdopterin-synthase sulfur-carrier protein]-C-terminal Gly-Gly + 2 H(+)
- MobA, Molybdopterin-guanine dinucleotide biosynthesis protein A (COG0746; EC 2.7.7.77): KI615_RS20290 (WP_226471823.1, 198 aa)
  Mo-molybdopterin + GTP + H(+) = Mo-molybdopterin guanine dinucleotide + diphosphate
- MobB, Molybdopterin-guanine dinucleotide biosynthesis adapter protein (COG1763): KI615_RS13200 (WP_226470943.1, 168 aa)
- ThiF, Molybdopterin biosynthesis adenylyltransferase (COG0476; EC 2.7.7.80): KI615_RS12535 (WP_226415786.1, 288 aa), KI615_RS18225 (WP_226471557.1, 275 aa)
  [molybdopterin-synthase sulfur-carrier protein]-C-terminal Gly-Gly + ATP + H(+) = [molybdopterin-synthase sulfur-carrier protein]-C-terminal Gly-Gly-AMP + diphosphate
- MoeA, Molybdopterin Mo-transferase (COG0303; EC 2.10.1.1): KI615_RS13195 (WP_226473268.1, 405 aa)
  adenylyl-molybdopterin + molybdate = Mo-molybdopterin + AMP + H(+)
- MoaB, Molybdopterin adenylyltransferase MoaB/MogA (COG0521; EC 2.7.7.75): KI615_RS18280 (WP_226471563.1, 196 aa)
  molybdopterin + ATP + H(+) = adenylyl-molybdopterin + diphosphate
